Trehalose biosynthesis in Desulfoscipio gibsoniae DSM 7213

Class: Glycan biosynthesis. Proteins placed by automatic annotation (unreviewed entries).

Other members. Genes: Desgi_1715 (R4KHQ4)
